EMBL GEMs Pseudonocardia acaciae DSM 45401: Exchange and demand reactions
Organism: Pseudonocardia acaciae DSM 45401
202 reactions.

Boundary reactions, extracellular space, both ways: (S)-Propane-1,2-diol; D-Glucose; H2O; 2-Dehydro-D-gluconate; H+; 2 Hydroxymethyl phenol; 2-Phosphoglycolate; L-Leucine; 3 Hydroxyphenylacetic acid; 3-Oxoadipate; L-Alanine; Chloride; 5-Dehydro-D-gluconate; 5-Methylthio-D-ribose; Dextrin; L-Arabinose; L Arabinitol; 4-Aminobutanoate; Acetaldehyde; Choline; N-Acetylneuraminate; Phosphate; Acetyl-cystine-bimane; Adenosine; Inosine; Ammonium; Acetamide; 2-Oxoglutarate; L-Malate; D-Alanyl-D-alanine; L-Asparagine; D-Alanine; L-Glutamine; Glycine; L-Serine; L-Threonine; L-Arginine; Allantoin; Cys-Gly; Maltose; D Arabinose; Fe3+; Arbutin; L-Lysine; Ornithine; L-Aspartate; L-Phenylalanine; Arsenite; Arsenate; Potassium; L-Proline; Beta-Alanine; Cellobiose; Methanol; Alpha Methyl D glucoside; Beta Methylglucoside; Bimane; R R 2 3 Butanediol; Butanesulfonate; Butanesulfonate; Benzoate; Calcium; 1,5-Diaminopentane; Cellulose (n=6 repeating units); Citrate; Magnesium; Mn2+; Co2+; Zinc; Succinate; CO2; L-Carnitine; Cytosine; Cu2+; Cyanate; O2; L-Glutamate; Diacetyl; Deoxyadenosine; Decanoate (n-C10:0); 2-Dehydro-3-deoxy-D-gluconate; D-Lactate; Deoxyribose; D-Serine; D-Galacturonate; Ethanolamine; Ethanesulfonate; Ethanesulfonate; Fe2+; Enterochelin; D-Fructose; L-Fucose; Fumarate; Sn-Glycero-3-phosphoethanolamine; D-Galactose; L-Galactonate; D-Galactonate; D Galactarate; D-Galactarate; Reduced glutathione; D-Gluconate; D Gluconate; D-Glucarate; D-Glucuronate; Beta-1,3/1,4-glucan (Barley, n=6, Glc beta1->3,4 Glc); Beta-1,3/1,4-glucan (Barley, n=4, Glc beta1->3,4 Glc); Glycerol 3-phosphate; D-Glyceraldehyde; Glycine betaine; (R)-Glycerate; Glycolate; Glycerol; Guanosine; Guanine; Hydrogen sulfide; 3-hydroxycinnamic acid; Protoheme; Hexanesulfonate; L-Histidine; 4-Hydroxyphenylacetate; 3-(3-hydroxy-phenyl)propionate; Hydroquinone; Hypoxanthine; Taurine; Isocitrate; L-Idonate; L-Isoleucine; Myo-Inositol; Isethionic acid; Isethionate; Lactose; L-Lactate; Laminaribiose; D-Malate; Maltoheptaose; Two linked disacharide pentapeptide murein units (uncrosslinked, middle of chain); Two disacharide linked murein units, pentapeptide crosslinked tetrapeptide (A2pm->D-ala) (middle of chain); Two disacharide linked murein units, pentapeptide corsslinked tripeptide (A2pm->A2pm) (middle of chain); Three linked disacharide pentapeptide murein units (uncrosslinked, middle of chain); Three disacharide linked murein units (pentapeptide crosslinked tetrapeptide (A2pm->D-ala) tetrapeptide corsslinked tetrapeptide (A2pm->D-ala)) (middle of chain); L-Methionine; Molybdate; Undecaprenyl-diphospho-N-acetylmuramoyl-(N-acetylglucosamine)-L-ala-D-glu-meso-2,6-diaminopimeloyl-D-ala-D-ala; Undecaprenyl diphosphate; Methanesulfonate; Nitrous oxide; NMN; Nitrite; N Ribosylnicotinamide C11H15N2O5; Nitrate.

Boundary reactions, extracellular space, both ways: Nitric oxide; Oxaloacetate; Undecaprenyl diphosphate galactose-rhamnose-mannose-abequose-acetyl; Octanoate (n-C8:0); Orotate; Phenylacetic acid; Phthiocerol dimycocerosate A (Mtb); Phenol; (R)-Pantothenate; Propionate (n-C3:0); Phenylpropanoate; L-Prolinylglycine; Putrescine; Pyridoxamine; Pyridoxine; Pyruvate; Sulfate; Urate; L-Tryptophan; L-Tyrosine; L-Valine; Spermidine; Urea; D-Ribose; L-Rhamnose; Salmochelin-S4; Salicin; D-Sorbitol; Shikimate; Sulfur; Sucrose; Sulfoacetate; Sulfoacetate; Trans 4 Hydroxycinnamate; D-tartrate; L-tartrate; Trimethylamine; Trimethylamine N-oxide; Trehalose; Thiosulfate; Uracil; Xanthine; Xanthosine; Xylotriose; D-Xylose; Xylobiose; L-Xylulose.

Boundary reactions, cytosol, leaves the system: 4-Hydroxy-benzyl alcohol; Aminoacetaldehyde; Bis-molybdopterin guanine dinucleotide; Heme O; Siroheme.